One subsystem of EMBL GEMs Caryophanon tenue DSM 14152, a genome-scale metabolic model of Caryophanon tenue DSM 14152: 93 reactions and 26 genes.
The model file names no subsystems; reactions are grouped by the subsystem or pathway that their identifiers have in BiGG, VMH, KEGG or MetaCyc, so a group may be only a fragment of its pathway.

1. 3-oxoacyl-[acyl-carrier-protein] reductase (n-C4:0), EC 1.1.1.100
   Acetoacetyl-ACP + H+ + Nicotinamide adenine dinucleotide phosphate - reduced <-> (3R)-3-Hydroxyacyl-[acyl-carrier protein] + Nicotinamide adenine dinucleotide phosphate  (cytosol)
   Genes: WP_066543479.1 or WP_066543904.1

2. 3-hydroxyacyl-[acyl-carrier-protein] dehydratase (n-C4:0), EC 4.2.1.58
   (3R)-3-Hydroxyacyl-[acyl-carrier protein] -> But-2-enoyl-[acyl-carrier protein] + H2O  (cytosol)

3. Enoyl-[acyl-carrier-protein] reductase (NADH) (n-C4:0), EC 2.3.1.-
   But-2-enoyl-[acyl-carrier protein] + H+ + Nicotinamide adenine dinucleotide - reduced -> Butyryl-ACP (n-C4:0ACP) + Nicotinamide adenine dinucleotide  (cytosol)
   Genes: WP_066543147.1

4. 3-oxoacyl-[acyl-carrier-protein] synthase (n-C6:0), EC 2.3.1.86
   Butyryl-ACP (n-C4:0ACP) + H+ + Malonyl-[acyl-carrier protein] -> 3-Oxohexanoyl-[acyl-carrier protein] + Acyl carrier protein + CO2  (cytosol)
   Genes: WP_066545311.1

5. 3-oxoacyl-[acyl-carrier-protein] reductase (n-C6:0), EC 2.3.1.86
   3-Oxohexanoyl-[acyl-carrier protein] + H+ + Nicotinamide adenine dinucleotide phosphate - reduced <-> (R)-3-Hydroxyhexanoyl-[acyl-carrier protein] + Nicotinamide adenine dinucleotide phosphate  (cytosol)
   Genes: WP_066543479.1 or WP_066543904.1

6. 3-hydroxyacyl-[acyl-carrier-protein] dehydratase (n-C6:0), EC 4.2.1.59
   (R)-3-Hydroxyhexanoyl-[acyl-carrier protein] -> H2O + Trans-Hex-2-enoyl-[acyl-carrier protein]  (cytosol)

7. Enoyl-[acyl-carrier-protein] reductase (NADH) (n-C6:0), EC 2.3.1.-
   H+ + Nicotinamide adenine dinucleotide - reduced + Trans-Hex-2-enoyl-[acyl-carrier protein] -> Hexanoyl-ACP (n-C6:0ACP) + Nicotinamide adenine dinucleotide  (cytosol)
   Genes: WP_066543147.1

8. 3-oxoacyl-[acyl-carrier-protein] synthase (n-C8:0), EC 2.3.1.86
   H+ + Hexanoyl-ACP (n-C6:0ACP) + Malonyl-[acyl-carrier protein] -> 3-Oxooctanoyl-[acyl-carrier protein] + Acyl carrier protein + CO2  (cytosol)
   Genes: WP_066545311.1

9. 3-oxoacyl-[acyl-carrier-protein] reductase (n-C8:0), EC 2.3.1.86
   3-Oxooctanoyl-[acyl-carrier protein] + H+ + Nicotinamide adenine dinucleotide phosphate - reduced <-> (R)-3-Hydroxyoctanoyl-[acyl-carrier protein] + Nicotinamide adenine dinucleotide phosphate  (cytosol)
   Genes: WP_066543479.1 or WP_066543904.1

10. 3-hydroxyacyl-[acyl-carrier-protein] dehydratase (n-C8:0), EC 4.2.1.59
   (R)-3-Hydroxyoctanoyl-[acyl-carrier protein] -> H2O + Trans-Oct-2-enoyl-[acyl-carrier protein]  (cytosol)

11. Enoyl-[acyl-carrier-protein] reductase (NADH) (n-C8:0), EC 2.3.1.-
   H+ + Nicotinamide adenine dinucleotide - reduced + Trans-Oct-2-enoyl-[acyl-carrier protein] -> Nicotinamide adenine dinucleotide + Octanoyl-ACP (n-C8:0ACP)  (cytosol)
   Genes: WP_066543147.1

12. 3-oxoacyl-[acyl-carrier-protein] synthase (n-C10:0), EC 2.3.1.86
   H+ + Malonyl-[acyl-carrier protein] + Octanoyl-ACP (n-C8:0ACP) -> 3-Oxodecanoyl-[acyl-carrier protein] + Acyl carrier protein + CO2  (cytosol)
   Genes: WP_066545311.1

13. 3-oxoacyl-[acyl-carrier-protein] reductase (n-C10:0), EC 2.3.1.86
   3-Oxodecanoyl-[acyl-carrier protein] + H+ + Nicotinamide adenine dinucleotide phosphate - reduced <-> (R)-3-Hydroxydecanoyl-[acyl-carrier protein] + Nicotinamide adenine dinucleotide phosphate  (cytosol)
   Genes: WP_066543479.1 or WP_066543904.1

14. 3-hydroxyacyl-[acyl-carrier-protein] dehydratase (n-C10:0), EC 4.2.1.59
   (R)-3-Hydroxydecanoyl-[acyl-carrier protein] -> H2O + Trans-Dec-2-enoyl-[acyl-carrier protein]  (cytosol)

15. Enoyl-[acyl-carrier-protein] reductase (NADH) (n-C10:0), EC 2.3.1.-
   H+ + Nicotinamide adenine dinucleotide - reduced + Trans-Dec-2-enoyl-[acyl-carrier protein] -> Decanoyl-ACP (n-C10:0ACP) + Nicotinamide adenine dinucleotide  (cytosol)
   Genes: WP_066543147.1

16. 3-oxoacyl-[acyl-carrier-protein] synthase (n-C12:0), EC 2.3.1.86
   Decanoyl-ACP (n-C10:0ACP) + H+ + Malonyl-[acyl-carrier protein] -> 3-Oxododecanoyl-[acyl-carrier protein] + Acyl carrier protein + CO2  (cytosol)
   Genes: WP_066545311.1

17. 3-oxoacyl-[acyl-carrier-protein] reductase (n-C12:0), EC 2.3.1.86
   3-Oxododecanoyl-[acyl-carrier protein] + H+ + Nicotinamide adenine dinucleotide phosphate - reduced <-> (R)-3-Hydroxydodecanoyl-[acyl-carrier protein] + Nicotinamide adenine dinucleotide phosphate  (cytosol)
   Genes: WP_066543479.1 or WP_066543904.1

18. 3-hydroxyacyl-[acyl-carrier-protein] dehydratase (n-C12:0), EC 4.2.1.59
   (R)-3-Hydroxydodecanoyl-[acyl-carrier protein] -> H2O + Trans-Dodec-2-enoyl-[acyl-carrier protein]  (cytosol)

19. Enoyl-[acyl-carrier-protein] reductase (NADH) (n-C12:0), EC 2.3.1.-
   H+ + Nicotinamide adenine dinucleotide - reduced + Trans-Dodec-2-enoyl-[acyl-carrier protein] -> Dodecanoyl-ACP (n-C12:0ACP) + Nicotinamide adenine dinucleotide  (cytosol)
   Genes: WP_066543147.1

20. 3-oxoacyl-[acyl-carrier-protein] synthase (n-C14:0), EC 2.3.1.86
   Dodecanoyl-ACP (n-C12:0ACP) + H+ + Malonyl-[acyl-carrier protein] -> 3-Oxotetradecanoyl-[acyl-carrier protein] + Acyl carrier protein + CO2  (cytosol)
   Genes: WP_066545311.1

21. 3-oxoacyl-[acyl-carrier-protein] reductase (n-C14:0), EC 2.3.1.86
   3-Oxotetradecanoyl-[acyl-carrier protein] + H+ + Nicotinamide adenine dinucleotide phosphate - reduced <-> (R)-3-Hydroxytetradecanoyl-[acyl-carrier protein] + Nicotinamide adenine dinucleotide phosphate  (cytosol)
   Genes: WP_066543479.1 or WP_066543904.1

22. 3-hydroxyacyl-[acyl-carrier-protein] dehydratase (n-C14:0), EC 4.2.1.59
   (R)-3-Hydroxytetradecanoyl-[acyl-carrier protein] -> H2O + Trans-Tetradec-2-enoyl-[acyl-carrier protein]  (cytosol)

23. Enoyl-[acyl-carrier-protein] reductase (NADH) (n-C14:0), EC 2.3.1.-
   H+ + Nicotinamide adenine dinucleotide - reduced + Trans-Tetradec-2-enoyl-[acyl-carrier protein] -> Myristoyl-ACP (n-C14:0ACP) + Nicotinamide adenine dinucleotide  (cytosol)
   Genes: WP_066543147.1

24. 3-oxoacyl-[acyl-carrier-protein] synthase (n-C16:0), EC 2.3.1.86
   H+ + Malonyl-[acyl-carrier protein] + Myristoyl-ACP (n-C14:0ACP) -> 3-Oxohexadecanoyl-[acyl-carrier protein] + Acyl carrier protein + CO2  (cytosol)
   Genes: WP_066545311.1

25. 3-oxoacyl-[acyl-carrier-protein] reductase (n-C16:0), EC 2.3.1.86
   3-Oxohexadecanoyl-[acyl-carrier protein] + H+ + Nicotinamide adenine dinucleotide phosphate - reduced <-> R-3-hydroxypalmitoyl-[acyl-carrier protein] + Nicotinamide adenine dinucleotide phosphate  (cytosol)
   Genes: WP_066543479.1 or WP_066543904.1

26. 3-hydroxyacyl-[acyl-carrier-protein] dehydratase (n-C16:0), EC 4.2.1.59
   R-3-hydroxypalmitoyl-[acyl-carrier protein] -> H2O + Trans-Hexadec-2-enoyl-[acyl-carrier protein]  (cytosol)

27. Enoyl-[acyl-carrier-protein] reductase (NADH) (n-C16:0), EC 1.3.1.9
   H+ + Nicotinamide adenine dinucleotide - reduced + Trans-Hexadec-2-enoyl-[acyl-carrier protein] -> Nicotinamide adenine dinucleotide + Palmitoyl-ACP (n-C16:0ACP)  (cytosol)
   Genes: WP_066543147.1

28. 3-oxoacyl-[acyl-carrier-protein] synthase (n-C18:0), EC 2.3.1.41
   H+ + Malonyl-[acyl-carrier protein] + Palmitoyl-ACP (n-C16:0ACP) -> 3-Oxooctadecanoyl-[acyl-carrier protein] + Acyl carrier protein + CO2  (cytosol)
   Genes: WP_066545311.1

29. 3-oxoacyl-[acyl-carrier-protein] reductase (n-C18:0), EC 1.1.1.100
   3-Oxooctadecanoyl-[acyl-carrier protein] + H+ + Nicotinamide adenine dinucleotide phosphate - reduced <-> (R)-3-Hydroxyoctadecanoyl-[acyl-carrier protein] + Nicotinamide adenine dinucleotide phosphate  (cytosol)
   Genes: WP_066543479.1 or WP_066543904.1

30. 3-hydroxyacyl-[acyl-carrier-protein] dehydratase (n-C18:0), EC 4.2.1.61
   (R)-3-Hydroxyoctadecanoyl-[acyl-carrier protein] -> H2O + Trans-octadec-2-enoyl-[acyl-carrier protein]  (cytosol)

31. Enoyl-[acyl-carrier-protein] reductase (NADH) (n-C18:0), EC 1.3.1.9
   H+ + Nicotinamide adenine dinucleotide - reduced + Trans-octadec-2-enoyl-[acyl-carrier protein] -> Nicotinamide adenine dinucleotide + Octadecanoyl-ACP (n-C18:0ACP)  (cytosol)
   Genes: WP_066543147.1

32. Acyl-[acyl-carrier-protein] synthetase  (n-C18:0), EC 6.2.1.20
   Acyl carrier protein + ATP + Octadecanoate (n-C18:0) -> AMP + Octadecanoyl-ACP (n-C18:0ACP) + Diphosphate  (cytosol)

33. Trans-2-decenoyl-ACP isomerase
   Trans-Dec-2-enoyl-[acyl-carrier protein] <-> Cis-dec-3-enoyl-[acyl-carrier protein] (n-C10:1)  (cytosol)

34. 3-oxoacyl-[acyl-carrier-protein] synthase (n-C12:1), EC 2.3.1.41
   Cis-dec-3-enoyl-[acyl-carrier protein] (n-C10:1) + H+ + Malonyl-[acyl-carrier protein] -> 3-oxo-cis-dodec-5-enoyl-[acyl-carrier protein] + Acyl carrier protein + CO2  (cytosol)
   Genes: WP_066545311.1

35. 3-oxoacyl-[acyl-carrier-protein] reductase (n-C12:1), EC 1.1.1.100
   3-oxo-cis-dodec-5-enoyl-[acyl-carrier protein] + H+ + Nicotinamide adenine dinucleotide phosphate - reduced -> (R)-3-hydroxy-cis-dodec-5-enoyl-[acyl-carrier protein] + Nicotinamide adenine dinucleotide phosphate  (cytosol)
   Genes: WP_066543479.1 or WP_066543904.1

36. 3-hydroxyacyl-[acyl-carrier-protein] dehydratase (n-C12:1), EC 4.2.1.61
   (R)-3-hydroxy-cis-dodec-5-enoyl-[acyl-carrier protein] -> H2O + Trans-3-cis-5-dodecenoyl-[acyl-carrier protein]  (cytosol)

37. Enoyl-[acyl-carrier-protein] reductase (NADH) (n-C12:1), EC 1.3.1.9
   H+ + Nicotinamide adenine dinucleotide - reduced + Trans-3-cis-5-dodecenoyl-[acyl-carrier protein] -> Cis-dodec-5-enoyl-[acyl-carrier protein] (n-C12:1) + Nicotinamide adenine dinucleotide  (cytosol)
   Genes: WP_066543147.1

38. 3-oxoacyl-[acyl-carrier-protein] synthase (n-C14:1), EC 2.3.1.41
   Cis-dodec-5-enoyl-[acyl-carrier protein] (n-C12:1) + H+ + Malonyl-[acyl-carrier protein] -> 3-oxo-cis-myristol-7-eoyl-[acyl-carrier protein] + Acyl carrier protein + CO2  (cytosol)
   Genes: WP_066545311.1

39. 3-oxoacyl-[acyl-carrier-protein] reductase (n-C14:1), EC 1.1.1.100
   3-oxo-cis-myristol-7-eoyl-[acyl-carrier protein] + H+ + Nicotinamide adenine dinucleotide phosphate - reduced -> (R)-3-hydroxy-cis-myristol-7-eoyl-[acyl-carrier protein] + Nicotinamide adenine dinucleotide phosphate  (cytosol)
   Genes: WP_066543479.1 or WP_066543904.1

40. 3-hydroxyacyl-[acyl-carrier-protein] dehydratase (n-C14:1), EC 4.2.1.61
   (R)-3-hydroxy-cis-myristol-7-eoyl-[acyl-carrier protein] -> H2O + Trans-3-cis-7-myristoleoyl-[acyl-carrier protein]  (cytosol)

41. Enoyl-[acyl-carrier-protein] reductase (NADH) (n-C14:1), EC 1.3.1.9
   H+ + Nicotinamide adenine dinucleotide - reduced + Trans-3-cis-7-myristoleoyl-[acyl-carrier protein] -> Nicotinamide adenine dinucleotide + Cis-tetradec-7-enoyl-[acyl-carrier protein] (n-C14:1)  (cytosol)
   Genes: WP_066543147.1

42. 3-oxoacyl-[acyl-carrier-protein] synthase (n-C16:1), EC 2.3.1.41
   H+ + Malonyl-[acyl-carrier protein] + Cis-tetradec-7-enoyl-[acyl-carrier protein] (n-C14:1) -> 3-oxo-cis-palm-9-eoyl-[acyl-carrier protein] + Acyl carrier protein + CO2  (cytosol)
   Genes: WP_066545311.1

43. 3-oxoacyl-[acyl-carrier-protein] reductase (n-C16:1), EC 1.1.1.100
   3-oxo-cis-palm-9-eoyl-[acyl-carrier protein] + H+ + Nicotinamide adenine dinucleotide phosphate - reduced -> (R)-3-hydroxy-cis-palm-9-eoyl-[acyl-carrier protein] + Nicotinamide adenine dinucleotide phosphate  (cytosol)
   Genes: WP_066543479.1 or WP_066543904.1

44. 3-hydroxyacyl-[acyl-carrier-protein] dehydratase (n-C16:1), EC 4.2.1.61
   (R)-3-hydroxy-cis-palm-9-eoyl-[acyl-carrier protein] -> H2O + Trans-3-cis-9-palmitoleoyl-[acyl-carrier protein]  (cytosol)

45. Enoyl-[acyl-carrier-protein] reductase (NADH) (n-C16:1), EC 1.3.1.9
   H+ + Nicotinamide adenine dinucleotide - reduced + Trans-3-cis-9-palmitoleoyl-[acyl-carrier protein] -> Cis-hexadec-9-enoyl-[acyl-carrier protein] (n-C16:1) + Nicotinamide adenine dinucleotide  (cytosol)
   Genes: WP_066543147.1

46. 3-oxoacyl-[acyl-carrier-protein] synthase (n-C18:1), EC 2.3.1.179
   H+ + Cis-hexadec-9-enoyl-[acyl-carrier protein] (n-C16:1) + Malonyl-[acyl-carrier protein] -> 3-oxo-cis-vacc-11-enoyl-[acyl-carrier protein] + Acyl carrier protein + CO2  (cytosol)
   Genes: WP_066545311.1

47. 3-oxoacyl-[acyl-carrier-protein] reductase (n-C18:1), EC 1.1.1.100
   3-oxo-cis-vacc-11-enoyl-[acyl-carrier protein] + H+ + Nicotinamide adenine dinucleotide phosphate - reduced -> (R)-3-hydroxy-cis-vacc-11-enoyl-[acyl-carrier protein] + Nicotinamide adenine dinucleotide phosphate  (cytosol)
   Genes: WP_066543479.1 or WP_066543904.1

48. 3-hydroxyacyl-[acyl-carrier-protein] dehydratase (n-C18:1), EC 4.2.1.61
   (R)-3-hydroxy-cis-vacc-11-enoyl-[acyl-carrier protein] -> H2O + Trans-3-cis-11-vacceoyl-[acyl-carrier protein]  (cytosol)

49. Enoyl-[acyl-carrier-protein] reductase (NADH) (n-C18:1), EC 1.3.1.9
   H+ + Nicotinamide adenine dinucleotide - reduced + Trans-3-cis-11-vacceoyl-[acyl-carrier protein] -> Nicotinamide adenine dinucleotide + Cis-octadec-11-enoyl-[acyl-carrier protein] (n-C18:1)  (cytosol)
   Genes: WP_066543147.1

50. D-alanine-D-alanine ligase (reversible), EC 6.3.2.4
   2 D-Alanine + ATP <-> ADP + D-Alanyl-D-alanine + H+ + Phosphate  (cytosol)
   Genes: WP_066546302.1

51. UDP-N-acetylmuramoyl-L-alanyl-D-glutamyl-meso-2,6-diaminopimeloyl-D-alanyl-D-alanine synthetase, EC 6.3.2.10
   D-Alanyl-D-alanine + ATP + UDP-N-acetylmuramoyl-L-alanyl-D-gamma-glutamyl-meso-2,6-diaminopimelate -> ADP + H+ + Phosphate + UDP-N-acetylmuramoyl-L-alanyl-D-glutamyl-meso-2,6-diaminopimeloyl-D-alanyl-D-alanine  (cytosol)
   Genes: WP_066546298.1

52. Phospho-N-acetylmuramoyl-pentapeptide-transferase (meso-2,6-diaminopimelate), EC 2.7.8.13
   Undecaprenyl phosphate + UDP-N-acetylmuramoyl-L-alanyl-D-glutamyl-meso-2,6-diaminopimeloyl-D-alanyl-D-alanine -> Undecaprenyl-diphospho-N-acetylmuramoyl-L-alanyl-D-glutamyl-meso-2,6-diaminopimeloyl-D-alanyl-D-alanine + UMP  (cytosol)
   Genes: WP_066543235.1

53. UDP-N-acetylglucosamine-N-acetylmuramyl-(pentapeptide)pyrophosphoryl-undecaprenol N-acetylglucosamine transferase, EC 2.4.1.227
   UDP-N-acetyl-D-glucosamine + Undecaprenyl-diphospho-N-acetylmuramoyl-L-alanyl-D-glutamyl-meso-2,6-diaminopimeloyl-D-alanyl-D-alanine -> H+ + Undecaprenyl-diphospho-N-acetylmuramoyl-(N-acetylglucosamine)-L-ala-D-glu-meso-2,6-diaminopimeloyl-D-ala-D-ala + UDP  (cytosol)
   Genes: WP_066542549.1

54. PBP substrate translocator
   Undecaprenyl-diphospho-N-acetylmuramoyl-(N-acetylglucosamine)-L-ala-D-glu-meso-2,6-diaminopimeloyl-D-ala-D-ala [cytosol] <-> Undecaprenyl-diphospho-N-acetylmuramoyl-(N-acetylglucosamine)-L-ala-D-glu-meso-2,6-diaminopimeloyl-D-ala-D-ala [extracellular space]
   Genes: WP_066543239.1

55. Murein polymerizing transglycosylase 2 (three linked units)
   Two linked disacharide pentapeptide murein units (uncrosslinked, middle of chain) + Undecaprenyl-diphospho-N-acetylmuramoyl-(N-acetylglucosamine)-L-ala-D-glu-meso-2,6-diaminopimeloyl-D-ala-D-ala -> H+ + Three linked disacharide pentapeptide murein units (uncrosslinked, middle of chain) + Undecaprenyl diphosphate  (extracellular space)
   Genes: WP_066548783.1

56. Murein crosslinking transpeptidase 1A:(A2pm->D-ala) (periplasm)
   Three linked disacharide pentapeptide murein units (uncrosslinked, middle of chain) -> 2 D-Alanine + Three disacharide linked murein units (pentapeptide crosslinked tetrapeptide (A2pm->D-ala) tetrapeptide corsslinked tetrapeptide (A2pm->D-ala)) (middle of chain)  (extracellular space)
   Genes: WP_066548783.1

57. Murein D,D-carboxypeptidase (murein5px4px4p) (periplasm), EC 3.4.16.4
   H2O + Three disacharide linked murein units (pentapeptide crosslinked tetrapeptide (A2pm->D-ala) tetrapeptide corsslinked tetrapeptide (A2pm->D-ala)) (middle of chain) -> D-Alanine + Three disacharide linked murein units (tetrapeptide crosslinked tetrapeptide (A2pm->D-ala) & tetrapeptide corsslinked tetrapeptide (A2pm->D-ala)) (middle of chain)  (extracellular space)
   Genes: WP_066545419.1

58. Undecaprenyl-diphosphatase (periplasm)
   H2O + Undecaprenyl diphosphate -> H+ + Phosphate + Undecaprenyl phosphate  (extracellular space)
   Genes: WP_066547638.1

59. Murein polymerizing transglycosylase
   2 Undecaprenyl-diphospho-N-acetylmuramoyl-(N-acetylglucosamine)-L-ala-D-glu-meso-2,6-diaminopimeloyl-D-ala-D-ala -> 2 H+ + Two linked disacharide pentapeptide murein units (uncrosslinked, middle of chain) + 2 Undecaprenyl diphosphate  (extracellular space)
   Genes: WP_066548783.1

60. Murein crosslinking transpeptidase 1A:(A2pm->D-ala) (periplasm)
   Two linked disacharide pentapeptide murein units (uncrosslinked, middle of chain) -> D-Alanine + Two disacharide linked murein units, pentapeptide crosslinked tetrapeptide (A2pm->D-ala) (middle of chain)  (extracellular space)
   Genes: WP_066548783.1

61. Murein D,D-carboxypeptidase (murein5px4p) (periplasm), EC 3.4.16.4
   H2O + Two disacharide linked murein units, pentapeptide crosslinked tetrapeptide (A2pm->D-ala) (middle of chain) -> D-Alanine + Two disacharide linked murein units, tetrapeptide corsslinked tetrapeptide (A2pm->D-ala) (middle of chain)  (extracellular space)
   Genes: WP_066545419.1

62. Murein crosslinking transpeptidase 1B:(A2pm->A2pm) (periplasm)
   Two linked disacharide pentapeptide murein units (uncrosslinked, middle of chain) -> D-Alanyl-D-alanine + Two disacharide linked murein units, pentapeptide corsslinked tripeptide (A2pm->A2pm) (middle of chain)  (extracellular space)
   Genes: WP_066548783.1

63. Murein D,D-carboxypeptidase (murein5p5p) (periplasm), EC 3.4.16.4
   H2O + Two linked disacharide pentapeptide murein units (uncrosslinked, middle of chain) -> D-Alanine + Two linked disacharide pentapeptide and tetrapeptide murein units (uncrosslinked, middle of chain)  (extracellular space)
   Genes: WP_066545419.1

64. Murein D,D-carboxypeptidase (murein5p4p) (periplasm), EC 3.4.16.4
   H2O + Two linked disacharide pentapeptide and tetrapeptide murein units (uncrosslinked, middle of chain) -> D-Alanine + Two linked disacharide tetrapeptide murein units (uncrosslinked, middle of chain)  (extracellular space)
   Genes: WP_066545419.1

65. Fatty-acid-CoA ligase (decanoate transport via vectoral Co-A coupling)
   ATP [cytosol] + Coenzyme A [cytosol] + Decanoate (n-C10:0) [periplasm] + H+ [periplasm] -> AMP [cytosol] + Decanoyl-CoA (n-C10:0CoA) [cytosol] + H+ [cytosol] + Diphosphate [cytosol]
   Genes: WP_066542131.1

66. Fatty-acid-CoA ligase (dodecanoate transport via vectoral Co-A coupling)
   ATP [cytosol] + Coenzyme A [cytosol] + Dodecanoate (n-C12:0) [periplasm] + H+ [periplasm] -> AMP [cytosol] + Dodecanoyl-CoA (n-C12:0CoA) [cytosol] + H+ [cytosol] + Diphosphate [cytosol]
   Genes: WP_066542131.1

67. Fatty-acid-CoA ligase (tetradecanoate transport via vectoral Co-A coupling)
   ATP [cytosol] + Coenzyme A [cytosol] + H+ [periplasm] + Tetradecanoate (n-C14:0) [periplasm] -> AMP [cytosol] + H+ [cytosol] + Diphosphate [cytosol] + Tetradecanoyl-CoA (n-C14:0CoA) [cytosol]
   Genes: WP_066542131.1

68. Fatty-acid-CoA thioesterase (tetradecanoate), EC 3.1.2.2
   H2O + Tetradecanoyl-CoA (n-C14:0CoA) -> Coenzyme A + H+ + Tetradecanoate (n-C14:0)  (cytosol)
   Genes: WP_066542766.1

69. Fatty-acid-CoA ligase (tetradecenoate transport via vectoral Co-A coupling)
   ATP [cytosol] + Coenzyme A [cytosol] + H+ [periplasm] + Tetradecenoate (n-C14:1) [periplasm] -> AMP [cytosol] + H+ [cytosol] + Diphosphate [cytosol] + Tetradecenoyl-CoA (n-C14:1CoA) [cytosol]
   Genes: WP_066542131.1

70. Fatty-acid-CoA thioesterase (tetradecenoate)
   H2O + Tetradecenoyl-CoA (n-C14:1CoA) -> Coenzyme A + H+ + Tetradecenoate (n-C14:1)  (cytosol)

71. Fatty-acid-CoA ligase (hexadecanoate transport via vectoral Co-A coupling)
   ATP [cytosol] + Coenzyme A [cytosol] + H+ [periplasm] + Hexadecanoate (n-C16:0) [periplasm] -> AMP [cytosol] + H+ [cytosol] + Palmitoyl-CoA (n-C16:0CoA) [cytosol] + Diphosphate [cytosol]
   Genes: WP_066542131.1

72. Fatty-acid-CoA thioesterase (hexadecanoate), EC 3.1.2.22
   H2O + Palmitoyl-CoA (n-C16:0CoA) -> Coenzyme A + H+ + Hexadecanoate (n-C16:0)  (cytosol)
   Genes: WP_066542766.1

73. Fatty-acid-CoA ligase (hexadecenoate transport via vectoral Co-A coupling)
   ATP [cytosol] + Coenzyme A [cytosol] + H+ [periplasm] + Hexadecenoate (n-C16:1) [periplasm] -> AMP [cytosol] + H+ [cytosol] + Hexadecenoyl-CoA (n-C16:1CoA) [cytosol] + Diphosphate [cytosol]
   Genes: WP_066542131.1

74. Fatty-acid-CoA thioesterase (hexadecenoate)
   H2O + Hexadecenoyl-CoA (n-C16:1CoA) -> Coenzyme A + H+ + Hexadecenoate (n-C16:1)  (cytosol)
   Genes: WP_066542766.1

75. Fatty-acid-CoA ligase (octadecanoate transport via vectoral Co-A coupling)
   ATP [cytosol] + Coenzyme A [cytosol] + H+ [periplasm] + Octadecanoate (n-C18:0) [periplasm] -> AMP [cytosol] + H+ [cytosol] + Diphosphate [cytosol] + Stearoyl-CoA (n-C18:0CoA) [cytosol]
   Genes: WP_066542131.1

76. Fatty-acid-CoA thioesterase (octadecanoate), EC 3.1.2.2
   H2O + Stearoyl-CoA (n-C18:0CoA) -> Coenzyme A + H+ + Octadecanoate (n-C18:0)  (cytosol)

77. Fatty-acid-CoA ligase (octadecenoate transport via vectoral Co-A coupling)
   ATP [cytosol] + Coenzyme A [cytosol] + H+ [periplasm] + Octadecenoate (n-C18:1) [periplasm] -> AMP [cytosol] + H+ [cytosol] + Octadecenoyl-CoA (n-C18:1CoA) [cytosol] + Diphosphate [cytosol]
   Genes: WP_066542131.1

78. Fatty-acid-CoA thioesterase (octadecenoate)
   H2O + Octadecenoyl-CoA (n-C18:1CoA) -> Coenzyme A + H+ + Octadecenoate (n-C18:1)  (cytosol)

79. Fatty-acid-CoA ligase (hexanoate transport via vectoral Co-A coupling)
   ATP [cytosol] + Coenzyme A [cytosol] + H+ [periplasm] + Hexanoate (n-C6:0) [periplasm] -> AMP [cytosol] + H+ [cytosol] + Hexanoyl-CoA (n-C6:0CoA) [cytosol] + Diphosphate [cytosol]
   Genes: WP_066542131.1

80. Fatty-acid-CoA ligase (octanoate transport via vectoral Co-A coupling)
   ATP [cytosol] + Coenzyme A [cytosol] + H+ [periplasm] + Octanoate (n-C8:0) [periplasm] -> AMP [cytosol] + H+ [cytosol] + Octanoyl-CoA (n-C8:0CoA) [cytosol] + Diphosphate [cytosol]
   Genes: WP_066542131.1

81. Glucosamine-1-phosphate N-acetyltransferase, EC 2.3.1.157
   Acetyl-CoA + D-Glucosamine 1-phosphate -> N-Acetyl-D-glucosamine 1-phosphate + Coenzyme A + H+  (cytosol)
   Genes: WP_066545525.1

82. UDP-N-acetylglucosamine diphosphorylase, EC 2.7.7.23
   N-Acetyl-D-glucosamine 1-phosphate + H+ + UTP -> Diphosphate + UDP-N-acetyl-D-glucosamine  (cytosol)
   Genes: WP_066545525.1

83. UDP-N-acetylglucosamine 1-carboxyvinyltransferase, EC 2.5.1.7
   Phosphoenolpyruvate + UDP-N-acetyl-D-glucosamine -> Phosphate + UDP-N-acetyl-3-O-(1-carboxyvinyl)-D-glucosamine  (cytosol)
   Genes: WP_066546923.1 or WP_066546990.1

84. UDP-N-acetylenolpyruvoylglucosamine reductase, EC 1.3.1.98
   H+ + Nicotinamide adenine dinucleotide phosphate - reduced + UDP-N-acetyl-3-O-(1-carboxyvinyl)-D-glucosamine -> Nicotinamide adenine dinucleotide phosphate + UDP-N-acetylmuramate  (cytosol)
   Genes: WP_066546353.1

85. UDP-N-acetylmuramoyl-L-alanine synthetase, EC 6.3.2.8
   L-Alanine + ATP + UDP-N-acetylmuramate -> ADP + H+ + Phosphate + UDP-N-acetylmuramoyl-L-alanine  (cytosol)
   Genes: WP_066542102.1

86. UDP-N-acetylmuramoyl-L-alanyl-D-glutamate synthetase, EC 6.3.2.9
   ATP + D-Glutamate + UDP-N-acetylmuramoyl-L-alanine -> ADP + H+ + Phosphate + UDP-N-acetylmuramoyl-L-alanyl-D-glutamate  (cytosol)
   Genes: WP_066543236.1

87. UDP-N-acetylmuramoyl-L-alanyl-D-glutamyl-meso-2,6-diaminopimelate synthetase, EC 6.3.2.13
   Meso-2,6-Diaminoheptanedioate + ATP + UDP-N-acetylmuramoyl-L-alanyl-D-glutamate -> ADP + H+ + Phosphate + UDP-N-acetylmuramoyl-L-alanyl-D-gamma-glutamyl-meso-2,6-diaminopimelate  (cytosol)
   Genes: WP_066543049.1

88. Glutamine-fructose-6-phosphate transaminase, EC 2.6.1.16
   D-Fructose 6-phosphate + L-Glutamine -> D-Glucosamine 6-phosphate + L-Glutamate  (cytosol)
   Genes: WP_066545083.1

89. Phosphoglucosamine mutase, EC 5.4.2.10
   D-Glucosamine 1-phosphate <-> D-Glucosamine 6-phosphate  (cytosol)
   Genes: WP_066545080.1

90. Glutamate racemase, EC 5.1.1.3
   D-Glutamate <-> L-Glutamate  (cytosol)
   Genes: WP_066542198.1

91. Murein D,D-carboxypeptidase (murein5p3p) (periplasm), EC 3.4.16.4
   H2O + Two linked disacharide pentapeptide and tripeptide murein units (uncrosslinked, middle of chain) -> D-Alanine + Two linked disacharide tetrapeptide and tripeptide murein units (uncrosslinked, middle of chain)  (extracellular space)
   Genes: WP_066545419.1

92. Myo-inositol 1-phosphatase, EC 3.1.3.25
   H2O + 1D-myo-Inositol 1-phosphate -> Myo-Inositol + Phosphate  (cytosol)
   Genes: WP_066543159.1

93. Undecaprenyl-diphosphatase
   H2O + Undecaprenyl diphosphate -> H+ + Phosphate + Undecaprenyl phosphate  (cytosol)
   Genes: WP_066545014.1 or WP_066547638.1

Genes: WP_066543479.1, WP_066543904.1, WP_066545311.1, WP_066546302.1, WP_066543147.1, WP_066542766.1, WP_066542131.1, WP_066545525.1, WP_066545083.1, WP_066542198.1, WP_066548783.1, WP_066545419.1, WP_066543159.1, WP_066543235.1, WP_066545080.1, WP_066543049.1, WP_066543239.1, WP_066546923.1, WP_066546990.1, WP_066542549.1, WP_066543236.1, WP_066542102.1, WP_066546353.1, WP_066545014.1, WP_066547638.1, WP_066546298.1

Subsystem: Cell Envelope Biosynthesis